MapMan bin: Multi-process regulation > TOR (Target Of Rapamycin) signalling > TORC complex > regulatory component LST8
Species: Sorghum bicolor
Database: MapMan bin assignment (PLAZA 5.0)
Identifier: 27.10.1.3
Parent bin: Multi-process regulation > TOR (Target Of Rapamycin) signalling > TORC complex

Genes assigned to this bin (1):
- LOC8065843 (protein LST8 homolog)
